Organism: Eragrostis curvula
Source: MapMan bin assignment (PLAZA 5.0)

SRP (signal recognition particle) complex (13):
EJB05_10892 EJB05_18156 EJB05_38350 EJB05_18168 EJB05_28134 EJB05_36865 EJB05_51336 EJB05_16798 EJB05_45380 EJB05_42468 EJB05_38268 EJB05_10877 EJB05_45401

SRP (signal recognition particle) receptor complex (3):
EJB05_02093, EJB05_29746, EJB05_44173

Sec61 subcomplex (10):
EJB05_04325, EJB05_07574, EJB05_22360, EJB05_24583, EJB05_30059, EJB05_30171, EJB05_35018, EJB05_35027, EJB05_52112, EJB05_53211

Accessory component Sec62 (2):
EJB05_21804, EJB05_21813

Accessory component Sec63 (2):
EJB05_50991, EJB05_51004

Accessory component TPR7 (3):
EJB05_42380, EJB05_42367, EJB05_15002

MapMan bin: Protein translocation > endoplasmic reticulum > co-translational insertion system
Identifier: 23.3.1
Parent bin: Protein translocation > endoplasmic reticulum
Child terms with annotated genes: Protein translocation > endoplasmic reticulum > co-translational insertion system > SRP (signal recognition particle) complex (13); Protein translocation > endoplasmic reticulum > co-translational insertion system > SRP (signal recognition particle) receptor complex (3); Protein translocation > endoplasmic reticulum > co-translational insertion system > Sec61 subcomplex (10); Protein translocation > endoplasmic reticulum > co-translational insertion system > accessory component Sec62 (2); Protein translocation > endoplasmic reticulum > co-translational insertion system > accessory component Sec63 (2); Protein translocation > endoplasmic reticulum > co-translational insertion system > accessory component TPR7 (3)
